Alanine and Aspartate Metabolism in Symbiobacterium thermophilum IAM 14863 IAM14863
Subsystem of EMBL GEMs Symbiobacterium thermophilum IAM 14863 IAM14863, a genome-scale metabolic model of Symbiobacterium thermophilum IAM 14863 IAM14863. It holds 5 reactions and 7 genes.
The model file names no subsystems; reactions are grouped by the subsystem or pathway that their identifiers have in BiGG, VMH, KEGG or MetaCyc, so a group may be only a fragment of its pathway.

1. Alanine racemase (ALAR), EC 5.1.1.1
   L-Alanine <-> D-Alanine  (cytosol)
   Genes: WP_011197052.1

2. Asparagine synthase (glutamine-hydrolysing) (ASNS1), EC 6.3.5.4
   L-Aspartate + ATP + L-Glutamine + H2O -> AMP + L-Asparagine + L-Glutamate + H+ + Diphosphate  (cytosol)
   Genes: WP_011194366.1 or WP_011194394.1

3. Aspartate transaminase (ASPTA), EC 2.6.1.1
   2-Oxoglutarate + L-Aspartate <-> L-Glutamate + Oxaloacetate  (cytosol)
   Genes: WP_011195162.1 or WP_083766127.1

4. E L-alanine-alpha-keto acid aminotransferase (ASPTA6), EC 2.6.1.12
   L-Alanine + Oxaloacetate <-> L-Aspartate + Pyruvate  (cytosol)
   Genes: WP_011194143.1

5. L-aspartase (ASPT), EC 4.3.1.1
   L-Aspartate -> Fumarate + Ammonium  (cytosol)
   Genes: WP_011194966.1